# Butanoate metabolism - Helicobacter felis
KEGG pathway hfe00650
Organism: Helicobacter felis (Prokaryotes > Bacteria > Campylobacterota > Helicobacter)
Genes are placed on KEGG's reference pathway by orthology. The organism may not use every step.
Class: Metabolism > Carbohydrate metabolism

## GABA (gamma-Aminobutyrate) shunt (module M00027, complete in this genome)
1. L-Glutamate => 4-Aminobutanoate. L-Glutamate <=> 4-Aminobutanoate + CO2 (R00261, EC 4.1.1.15). Catalysed by glutamate decarboxylase: HFELIS_16480.
2. 4-Aminobutanoate <=> Succinate semialdehyde. 4-Aminobutanoate + 2-Oxoglutarate <=> Succinate semialdehyde + L-Glutamate (R01648, EC 2.6.1.19). Catalysed by 4-aminobutyrate aminotransferase: argD (HFELIS_10780).
3. Succinate semialdehyde => Succinate. Succinate semialdehyde + NAD+ + H2O <=> Succinate + NADH + H+ (R00713, EC 1.2.1.16). Catalysed by succinate-semialdehyde dehydrogenase / glutarate-semialdehyde dehydrogenase: HFELIS_10770. Alternatively: Succinate semialdehyde + NADP+ + H2O <=> Succinate + NADPH + H+ (R00714, EC 1.2.1.16, 1.2.1.79). Catalysed by succinate-semialdehyde dehydrogenase / glutarate-semialdehyde dehydrogenase: HFELIS_10770.

## Further reactions
* Acetyl-CoA <=> Acetoacetyl-CoA. 2 Acetyl-CoA <=> CoA + Acetoacetyl-CoA (R00238, EC 2.3.1.9). Catalysed by acetyl-CoA C-acetyltransferase: atoB2 (HFELIS_05870).
* Acetoacetate <=> Acetoacetyl-CoA. Succinyl-CoA + Acetoacetate <=> Succinate + Acetoacetyl-CoA (R00410, EC 2.8.3.5). Catalysed by 3-oxoacid CoA-transferase subunit A: scoA (HFELIS_05880); 3-oxoacid CoA-transferase subunit B: lpsJ (HFELIS_05890).
* Acetone <=> Propan-2-ol. Acetone + NADPH + H+ <=> Propan-2-ol + NADP+ (R01550, EC 1.1.1.80). Catalysed by isopropanol dehydrogenase (NADP+): HFELIS_04520.
* Succinate <=> Fumarate. Quinone + Succinate <=> Hydroquinone + Fumarate (R02164, EC 1.3.5.1). Catalysed by succinate dehydrogenase flavoprotein subunit: frdA (HFELIS_14080); succinate dehydrogenase iron-sulfur subunit: frdB (HFELIS_14090); succinate dehydrogenase subunit C: frdC (HFELIS_14070).
* Pyruvate => Acetyl-CoA. 2 Reduced ferredoxin + Acetyl-CoA + CO2 + 2 H+ <=> 2 Oxidized ferredoxin + Pyruvate + CoA (R01196, EC 1.2.7.1, 1.2.7.11). Catalysed by pyruvate ferredoxin oxidoreductase alpha subunit: HFELIS_07810; pyruvate ferredoxin oxidoreductase beta subunit: HFELIS_07820; pyruvate ferredoxin oxidoreductase delta subunit: HFELIS_07800; 2-oxoglutarate/2-oxoacid ferredoxin oxidoreductase subunit alpha: oorA (HFELIS_09240); 2-oxoglutarate/2-oxoacid ferredoxin oxidoreductase subunit beta: oorB (HFELIS_09230).
* (R)-3-Hydroxybutanoyl-CoA <=> Crotonoyl-CoA. (R)-3-Hydroxybutanoyl-CoA <=> Crotonoyl-CoA + H2O (R03027, EC 4.2.1.55). Catalysed by 3-hydroxybutyryl-CoA dehydratase: HFELIS_00120.

## Compounds on the reference map, across all species
Pyruvate; Acetyl-CoA; L-Glutamate; 2-Oxoglutarate; Succinate; Succinyl-CoA; Fumarate; Methanol; Butanoyl-CoA; Acetoacetate; Acetone; Succinate semialdehyde; Butanoic acid; Acetoacetyl-CoA; 4-Aminobutanoate; (S)-3-Hydroxy-3-methylglutaryl-CoA; (R)-Malate; Diacetyl; (R)-Acetoin; Crotonoyl-CoA; 4-Hydroxybutanoic acid; (R)-3-Hydroxybutanoate; (S)-3-Hydroxybutanoyl-CoA; Maleic acid; Butanal; (S)-Acetoin; Propan-2-ol; Vinylacetyl-CoA; Glutaconyl-1-CoA; Butanoylphosphate; 2-Hydroxyglutarate; (R,R)-Butane-2,3-diol; (S,S)-Butane-2,3-diol; 2-Hydroxyglutaryl-CoA; (R)-3-Hydroxybutanoyl-CoA; (R)-3-((R)-3-Hydroxybutanoyloxy)butanoate; (S)-2-Acetolactate; 1-Butanol; Poly-beta-hydroxybutyrate; 3-Butynoate; 3-Butyn-1-al; 3-Butyn-1-ol; 4-Hydroxybutyryl-CoA; Methyl acetate; meso-2,3-Butanediol; Propane; Butane

## Modules complete in this genome
* GABA (gamma-Aminobutyrate) shunt (M00027)

## Related pathways
* Glycolysis / Gluconeogenesis; Citrate cycle (TCA cycle); Alanine, aspartate and glutamate metabolism; Arginine and proline metabolism; Pyruvate metabolism; Vitamin B6 metabolism
